Organism: Setaria italica
Source: MapMan bin assignment (PLAZA 5.0)

Genes assigned to this bin (7):
Seita.3G311100, Seita.4G220000, Seita.2G130600, Seita.6G195000, Seita.5G421700, Seita.6G073900, Seita.5G461100

MapMan bin: Protein homeostasis > ubiquitin-proteasome system > ubiquitin-fold protein conjugation > ubiquitin conjugation (ubiquitylation) > polyubiquitination > ligating E3 protein (RGLG)
Identifier: 19.2.2.1.5.2
Parent bin: Protein homeostasis > ubiquitin-proteasome system > ubiquitin-fold protein conjugation > ubiquitin conjugation (ubiquitylation) > polyubiquitination
